# N-Glycan biosynthesis - Aspergillus puulaauensis
KEGG pathway apuu00510
Organism: Aspergillus puulaauensis (Eukaryotes > Fungi > Ascomycetes > Eurotiomycetes)
Genes are placed on KEGG's reference pathway by orthology. The organism may not use every step.
Class: Metabolism > Glycan biosynthesis and metabolism

[N-glycan precursor biosynthesis (module M00055, complete in this genome)]
Step 1: Dolichyl phosphate => N-Acetyl-D-glucosaminyldiphosphodolichol. UDP-N-acetyl-alpha-D-glucosamine + Dolichyl phosphate <=> UMP + N-Acetyl-D-glucosaminyldiphosphodolichol (R05969, EC 2.7.8.15). Catalysed by UDP-N-acetylglucosamine--dolichyl-phosphate N-acetylglucosaminephosphotransferase: ALG7 (APUU_10903A).
Step 2: N-Acetyl-D-glucosaminyldiphosphodolichol => N,N'-Chitobiosyldiphosphodolichol. UDP-N-acetyl-D-glucosamine + N-Acetyl-D-glucosaminyldiphosphodolichol <=> UDP + N,N'-Chitobiosyldiphosphodolichol (R05970, EC 2.4.1.141). Catalysed by beta-1,4-N-acetylglucosaminyltransferase: ALG13 (APUU_21104S); beta-1,4-N-acetylglucosaminyltransferase: ALG14 (APUU_41117S).
Step 3: N,N'-Chitobiosyldiphosphodolichol => (GlcNAc)2 (Man)1 (PP-Dol)1. GDP-D-mannose + N,N'-Chitobiosyldiphosphodolichol <=> GDP + G00003 (R05972, EC 2.4.1.142). Catalysed by beta-1,4-mannosyltransferase: ALG1 (APUU_10155A).
Step 4: (GlcNAc)2 (Man)1 (PP-Dol)1 => (GlcNAc)2 (Man)2 (PP-Dol)1. GDP-D-mannose + G00003 <=> GDP + G00004 (R05973, EC 2.4.1.132). Catalysed by alpha-1,3/alpha-1,6-mannosyltransferase: ALG2 (APUU_12187A).
Step 5: (GlcNAc)2 (Man)2 (PP-Dol)1 => (GlcNAc)2 (Man)3 (PP-Dol)1. GDP-D-mannose + G00004 <=> GDP + G00005 (R06238, EC 2.4.1.257). Catalysed by alpha-1,3/alpha-1,6-mannosyltransferase: ALG2.
Step 6: (GlcNAc)2 (Man)3 (PP-Dol)1 => (GlcNAc)2 (Man)4 (PP-Dol)1. G00005 + GDP-D-mannose <=> G10526 + GDP (R06127, EC 2.4.1.131). Catalysed by alpha-1,2-mannosyltransferase: ALG11 (APUU_41106S).
Step 7: (GlcNAc)2 (Man)4 (PP-Dol)1 => (GlcNAc)2 (Man)5 (PP-Dol)1. G10526 + GDP-D-mannose <=> G00006 + GDP (R06128, EC 2.4.1.131). Catalysed by alpha-1,2-mannosyltransferase: ALG11.
Step 8: (GlcNAc)2 (Man)5 (PP-Dol)1 => (GlcNAc)2 (Man)6 (PP-Dol)1. Dolichyl phosphate D-mannose + G00006 <=> Dolichyl phosphate + G10595 (R06258, EC 2.4.1.258). Catalysed by alpha-1,3-mannosyltransferase: ALG3 (APUU_12054A).
Step 9: (GlcNAc)2 (Man)6 (PP-Dol)1 => (GlcNAc)2 (Man)7 (PP-Dol)1. Dolichyl phosphate D-mannose + G10595 <=> Dolichyl phosphate + G10596 (R06259, EC 2.4.1.259). Catalysed by alpha-1,2-mannosyltransferase: ALG9 (APUU_11284S).
Step 10: (GlcNAc)2 (Man)7 (PP-Dol)1 => (GlcNAc)2 (Man)8 (PP-Dol)1. Dolichyl phosphate D-mannose + G10596 <=> Dolichyl phosphate + G10597 (R06260, EC 2.4.1.260). Catalysed by alpha-1,6-mannosyltransferase: ALG12 (APUU_60284A).
Step 11: (GlcNAc)2 (Man)8 (PP-Dol)1 => (GlcNAc)2 (Man)9 (PP-Dol)1. Dolichyl phosphate D-mannose + G10597 <=> Dolichyl phosphate + G00007 (R06261, EC 2.4.1.261). Catalysed by alpha-1,2-mannosyltransferase: ALG9.
Step 12: From the substrate of step 1: Dolichyl phosphate => Dolichyl beta-D-glucosyl phosphate. UDP-glucose + Dolichyl phosphate <=> UDP + Dolichyl beta-D-glucosyl phosphate (R01005, EC 2.4.1.117). Catalysed by dolichyl-phosphate beta-glucosyltransferase: ALG5 (APUU_80163A).
Step 13: Dolichyl beta-D-glucosyl phosphate + (GlcNAc)2 (Man)9 (PP-Dol)1 => (Glc)1 (GlcNAc)2 (Man)9 (PP-Dol)1. Dolichyl D-glucosyl phosphate + G00007 <=> Dolichyl phosphate + G10598 (R06262, EC 2.4.1.267). Catalysed by alpha-1,3-glucosyltransferase: ALG6 (APUU_31002S).
Step 14: (Glc)1 (GlcNAc)2 (Man)9 (PP-Dol)1 => (Glc)2 (GlcNAc)2 (Man)9 (PP-Dol)1. Dolichyl D-glucosyl phosphate + G10598 <=> Dolichyl phosphate + G10599 (R06263, EC 2.4.1.265). Catalysed by alpha-1,3-glucosyltransferase: ALG8 (APUU_20250A).
Step 15: (Glc)2 (GlcNAc)2 (Man)9 (PP-Dol)1 => (Glc)3 (GlcNAc)2 (Man)9 (PP-Dol)1. Dolichyl D-glucosyl phosphate + G10599 <=> Dolichyl phosphate + G00008 (R06264, EC 2.4.1.256). Catalysed by alpha-1,2-glucosyltransferase: ALG10 (APUU_10922S).

[N-glycan precursor trimming (module M00073, complete in this genome)]
Step 1: (Glc)3 (GlcNAc)2 (Man)9 (Asn)1 => (Glc)2 (GlcNAc)2 (Man)9 (Asn)1. H2O + G00009 <=> beta-D-Glucose + G00171 (R05979, EC 3.2.1.106). Catalysed by mannosyl-oligosaccharide glucosidase: CWH41 (APUU_10668A).
Step 2: (Glc)2 (GlcNAc)2 (Man)9 (Asn)1 => (Glc)1 (GlcNAc)2 (Man)9 (Asn)1. H2O + G00171 <=> D-Glucose + G00010 (R05980, EC 3.2.1.207). Catalysed by mannosyl-oligosaccharide alpha-1,3-glucosidase: APUU_60642A.
Step 3: (Glc)1 (GlcNAc)2 (Man)9 (Asn)1 => (GlcNAc)2 (Man)9 (Asn)1. H2O + G00010 <=> D-Glucose + G00011 (R05981, EC 3.2.1.207). Catalysed by mannosyl-oligosaccharide alpha-1,3-glucosidase: APUU_60642A.
Step 4: (GlcNAc)2 (Man)9 (Asn)1 => (GlcNAc)2 (Man)8 (Asn)1. H2O + G00011 <=> D-Mannose + G10694 (R06722, EC 3.2.1.209). Catalysed by endoplasmic reticulum Man9GlcNAc2 1,2-alpha-mannosidase: MNS1 (APUU_41130S).
Step 5: (GlcNAc)2 (Man)8 (Asn)1 => (GlcNAc)2 (Man)5 (Asn)1. G10694 + 3 H2O <=> G00012 + 3 D-Mannose (R12479, EC 3.2.1.113). Catalysed by mannosyl-oligosaccharide alpha-1,2-mannosidase: MNS1B (APUU_11211S), APUU_21022S, APUU_40214A, APUU_40734S.

[Further reactions]
* (Glc)3 (GlcNAc)2 (Man)9 (PP-Dol)1 + Protein asparagine => Dolichyl diphosphate + (Glc)3 (GlcNAc)2 (Man)9 (Asn)1. Protein asparagine + G00008 <=> Dolichyl diphosphate + G00009 (R05976, EC 2.4.99.18). Catalysed by dolichyl-diphosphooligosaccharide---protein glycosyltransferase: STT3 (APUU_21770A); dolichyl-diphosphooligosaccharide---protein glycosyltransferase subunit 1 (ribophorin I): OST1 (APUU_80576A); dolichyl-diphosphooligosaccharide---protein glycosyltransferase subunit DAD1/OST2: OST2 (APUU_40319A); dolichyl-diphosphooligosaccharide---protein glycosyltransferase subunit 3/6: OST3 (APUU_80625S); dolichyl-diphosphooligosaccharide---protein glycosyltransferase subunit DDOST/WBP1: WBP1 (APUU_70970S).
* GDP-mannose + Dolichyl phosphate => Dolichyl phosphate D-mannose. GDP-mannose + Dolichyl phosphate <=> GDP + Dolichyl phosphate D-mannose (R01009, EC 2.4.1.83). Catalysed by dolichol-phosphate mannosyltransferase: DPM1 (APUU_30911A); dolichol-phosphate mannosyltransferase subunit 3: APUU_80658S.
* Dolichyl diphosphate => Dolichyl phosphate. Dolichyl diphosphate + H2O <=> Dolichyl phosphate + Orthophosphate (R01004, EC 3.6.1.43). Catalysed by dolichyldiphosphatase: APUU_10664A.
* Polyprenol => Dolichol. Dolichol + NADP+ <=> Polyprenol + NADPH + H+ (R12299, EC 1.3.1.94). Catalysed by 3-oxo-5-alpha-steroid 4-dehydrogenase 3 / polyprenol reductase: APUU_40276S.
* ditrans,polycis-Polyprenal => Dolichal. Dolichal + NADP+ <=> ditrans,polycis-Polyprenal + NADPH + H+ (R13444, EC 1.3.1.94). Catalysed by 3-oxo-5-alpha-steroid 4-dehydrogenase 3 / polyprenol reductase: APUU_40276S.

[Interactions and regulation (reference wiring, genes placed by orthology)]
* MNS1 is linked to MNS1B group (MNS1B, APUU_21022S [MAN1A_C], APUU_40214A [MAN1A_C], APUU_40734S [MAN1A_C]) (relation type not given).

[Modules complete in this genome]
* N-glycan precursor biosynthesis (M00055)
* N-glycosylation by oligosaccharyltransferase (M00072)
* N-glycan precursor trimming (M00073)
